A KEGG organism pathway
Organism: Corynebacterium falsenii (Prokaryotes > Bacteria > Actinomycetota > Corynebacterium)
Genes are placed on KEGG's reference pathway by orthology. The organism may not use every step.

Reaction sequence 1:
(1) 3-Phospho-D-glycerate => 3-Phosphonooxypyruvate. 3-Phospho-D-glycerate + NAD+ <=> 3-Phosphonooxypyruvate + NADH + H+ (R01513, EC 1.1.1.95). Catalysed by D-3-phosphoglycerate dehydrogenase / 2-oxoglutarate reductase: CFAL_07005.
(2) 3-Phosphonooxypyruvate => O-Phospho-L-serine. O-Phospho-L-serine + 2-Oxoglutarate <=> 3-Phosphonooxypyruvate + L-Glutamate (R04173, EC 2.6.1.52). Catalysed by phosphoserine aminotransferase: CFAL_02600.
(3) O-Phospho-L-serine => L-Serine. O-Phospho-L-serine + H2O <=> L-Serine + Orthophosphate (R00582, EC 3.1.3.3). Catalysed by phosphoserine phosphatase: CFAL_02940.

Reaction sequence 2 (genes listed for only part of it):
(1) D-Ribulose 5-phosphate + Formaldehyde => D-arabino-Hex-3-ulose 6-phosphate. Reaction R05338. No gene is listed for this step.
(2) D-arabino-Hex-3-ulose 6-phosphate => D-Fructose 6-phosphate. Reaction R05339. No gene is listed for this step.
(3) D-Fructose 6-phosphate => D-Fructose 1,6-bisphosphate. ATP + D-Fructose 6-phosphate <=> ADP + D-Fructose 1,6-bisphosphate (R00756, EC 2.7.1.11). Catalysed by ATP-dependent phosphofructokinase / diphosphate-dependent phosphofructokinase: CFAL_07125.
(4) D-Fructose 1,6-bisphosphate <=> D-Glyceraldehyde 3-phosphate. D-Fructose 1,6-bisphosphate <=> Glycerone phosphate + D-Glyceraldehyde 3-phosphate (R01068, EC 4.1.2.13). Catalysed by fructose-bisphosphate aldolase, class II: CFAL_01310.

Further reactions:
* Glycine => L-Serine. 5,10-Methylenetetrahydrofolate + Glycine + H2O <=> Tetrahydrofolate + L-Serine (R00945, EC 2.1.2.1). Catalysed by glycine hydroxymethyltransferase: CFAL_08155.
* 2-Phospho-D-glycerate <=> Phosphoenolpyruvate. 2-Phospho-D-glycerate <=> Phosphoenolpyruvate + H2O (R00658, EC 4.2.1.11). Catalysed by enolase 1/2/3: eno (CFAL_08355).
* Phosphoenolpyruvate => Oxaloacetate. Orthophosphate + Oxaloacetate <=> H2O + Phosphoenolpyruvate + CO2 (R00345, EC 4.1.1.31). Catalysed by phosphoenolpyruvate carboxylase: CFAL_05605.
* Oxaloacetate => (S)-Malate. (S)-Malate + NAD+ <=> Oxaloacetate + NADH + H+ (R00342, EC 1.1.1.37). Catalysed by malate dehydrogenase: CFAL_03245.
* Acetate <=> Acetyl phosphate. ATP + Acetate <=> ADP + Acetyl phosphate (R00315, EC 2.7.2.1). Catalysed by acetate kinase: CFAL_01560.
* Acetyl phosphate <=> Acetyl-CoA. Acetyl-CoA + Orthophosphate <=> CoA + Acetyl phosphate (R00230, EC 2.3.1.8). Catalysed by phosphate acetyltransferase: CFAL_01555.
* (2R)-3-Sulfolactate => 3-Sulfopyruvate. (2R)-3-Sulfolactate + NAD+ <=> 3-Sulfopyruvate + NADH + H+ (R07136, EC 1.1.1.37). Catalysed by malate dehydrogenase: CFAL_03245.
* D-Fructose 1,6-bisphosphate => D-Fructose 6-phosphate. D-Fructose 1,6-bisphosphate + H2O <=> D-Fructose 6-phosphate + Orthophosphate (R00762, EC 3.1.3.11). Catalysed by fructose-1,6-bisphosphatase II: glpX (CFAL_08070).
* L-Serine => 5,10-Methylenetetrahydromethanopterin. L-Serine + 5,6,7,8-Tetrahydromethanopterin <=> 5,10-Methylenetetrahydromethanopterin + Glycine + H2O (R09099, EC 2.1.2.1). Catalysed by glycine hydroxymethyltransferase: CFAL_08155.
* 2-Phospho-D-glycerate <=> 3-Phospho-D-glycerate (R01518, EC 5.4.2.11). Catalysed by 2,3-bisphosphoglycerate-dependent phosphoglycerate mutase: gpmA (CFAL_10640).

Compounds on the reference map, across all species:
CO2; Pyruvate; Acetyl-CoA; Acetate; Oxaloacetate; Glycine; Glyoxylate; Formate; L-Serine; Formaldehyde; Phosphoenolpyruvate; L-Tyrosine; D-Fructose 6-phosphate; Tetrahydrofolate; Glycerone phosphate; D-Glyceraldehyde 3-phosphate; Methanol; 5,10-Methylenetetrahydrofolate; (S)-Malate; Hydroxypyruvate; Glycerone; 3-Phospho-D-glycerate; D-Ribulose 5-phosphate; Methylamine; Acetyl phosphate; D-Xylulose 5-phosphate; CO; D-Glycerate; 2-Oxoadipate; D-Fructose 1,6-bisphosphate; Tyramine; Dimethylamine; Trimethylamine; Sulfoacetaldehyde; 2-Phospho-D-glycerate; Methanofuran; Coenzyme F420; Formylmethanofuran; O-Phospho-L-serine; S-Formylglutathione; N-Methyl-L-glutamate; Reduced coenzyme F420; Trimethylamine N-oxide; 5,6,7,8-Tetrahydromethanopterin; 5-Formyl-5,6,7,8-tetrahydromethanopterin; Methane; 3-Phosphonooxypyruvate; Coenzyme M; 2-(Methylthio)ethanesulfonate; 5,10-Methenyltetrahydromethanopterin; L-Malyl-CoA; 5,10-Methylenetetrahydromethanopterin; 5-Methyl-5,6,7,8-tetrahydromethanopterin; Coenzyme B; 5-Amino-6-(1-D-ribitylamino)uracil; Coenzyme M 7-mercaptoheptanoylthreonine-phosphate heterodisulfide; 3-Sulfopyruvate; D-arabino-Hex-3-ulose 6-phosphate; (2R)-O-Phospho-3-sulfolactate; (2R)-3-Sulfolactate; S-(Hydroxymethyl)glutathione; (R)-(Homo)2-citrate; 2-Oxopimelate; 2-Oxosuberate; 7-Oxoheptanoic acid; 7-Mercaptoheptanoic acid; 7-Mercaptoheptanoylthreonine; (-)-threo-Iso(homo)2-citrate; (R)-(Homo)3-citrate; (-)-threo-Iso(homo)3-citrate; 5-Methyl-H4SPT; Tetrahydrosarcinapterin; Coenzyme F420-3; Coenzyme F420-1; Coenzyme F420-0; 7,8-Didemethyl-8-hydroxy-5-deazariboflavin; (2S)-Lactyl-2-diphospho-5'-guanosine; (2S)-2-Phospholactate; cis-(Homo)2-aconitate; cis-(Homo)3-aconitate; gamma-Glutamyltyramine; (5-Formylfuran-3-yl)methyl phosphate; [5-(Aminomethyl)furan-3-yl]methyl phosphate; [5-(Aminomethyl)furan-3-yl]methyl diphosphate; (4-{4-[2-(gamma-L-Glutamylamino)ethyl]phenoxymethyl}furan-2-yl)methanamine; 5-Amino-5-(4-hydroxybenzyl)-6-(D-ribitylimino)-5,6-dihydrouracil; Dehydro coenzyme F420-0; Enolpyruvoyl-2-diphospho-5'-guanosine

Name of this pathway: Methane metabolism - Corynebacterium falsenii
KEGG pathway cfn00680
Class: Metabolism > Energy metabolism

Methane is metabolized principally by methanotrophs and methanogens in the global carbon cycle. Methanotrophs consume methane as the only source of carbon, while methanogens produce methane as a metabolic byproduct. Methylotrophs, which are microorganisms that can obtain energy for growth by oxidizing one-carbon compounds, such as methanol and methane, are situated between methanotrophs and methanogens. Methanogens can obtain energy for growth by converting a limited number of substrates to methane under anaerobic conditions. Three types of methanogenic pathways are known: CO2 to methane, methanol to methane, and acetate to methane. Methanogens use 2-mercaptoethanesulfonate (CoM; coenzyme M) as the terminal methyl carrier in methanogenesis and have four enzymes for CoM biosynthesis. Coenzyme B-Coenzyme M heterodisulfide reductase (Hdr), requiring for the final reaction steps of methanogenic pathway, is divided into two types: cytoplasmic HdrABC in most methanogens and membrane-bound HdrED in Methanosarcina species. In methanotrophs and methyltrophs methane is oxidized to form formaldehyde, which is at the diverging point for further oxidation to CO2 for energy source and assimilation for biosynthesis. There are three pathways that convert formaldehyde to C2 or C3 compounds: serine pathway, ribulose monophosphate pathway, and xylulose monophosphate pathway. The first two pathways are found in prokaryotes and the third is found in yeast. As a special case of methylotrophs, various amines can be used as carbon sources in trimethylamine metabolism.

Modules complete in this genome:
* Serine biosynthesis, glycerate-3P => serine (M00020)

Related pathways:
* Glycolysis / Gluconeogenesis; Pentose phosphate pathway; Glycine, serine and threonine metabolism; Lysine biosynthesis; Glyoxylate and dicarboxylate metabolism; Other carbon fixation pathways; Riboflavin metabolism; Folate biosynthesis; Nitrogen metabolism; Sulfur metabolism
